Tyrosine metabolism in Coprococcus sp HPP0074
Subsystem of AGORA2 Coprococcus sp HPP0074, a genome-scale metabolic model of Coprococcus sp HPP0074, version 2.01. It holds 3 reactions and 3 genes.

1. prephenate dehydrogenase, EC 1.3.1.12
   NAD+ + Prephenate => 3-(4-hydroxyphenyl)pyruvate + CO2 + NADH  (cytosol)
   Genes: HMPREF1215_RS01540
   MetaNetX MNXR4402

2. Tyrosine Transaminase, EC 2.6.1.1, 2.6.1.5, 2.6.1.57, 2.6.1.9
   2-Oxoglutarate + L-tyrosine <=> 3-(4-hydroxyphenyl)pyruvate + L-glutamate  (cytosol)
   Genes: (HMPREF1215_RS10980 or HMPREF1215_RS00590) or HMPREF1215_RS00590
   KEGG R00734; MetaNetX MNXR105000

3. PrephenateNADP+ oxidoreductase(decarboxylating), EC 1.3.1.13
   NADP+ + Prephenate => 3-(4-hydroxyphenyl)pyruvate + CO2 + NADPH  (cytosol)
   Genes: HMPREF1215_RS01540
   MetaNetX MNXR4403

Genes: HMPREF1215_RS01540, HMPREF1215_RS10980, HMPREF1215_RS00590